Organism: Vanderwaltozyma polyspora DSM 70294. Proteins placed by automatic annotation (unreviewed entries).

Member. Genes: Kpol_1048p72 (A7TGN4), Kpol_487p13 (A7TQ88)
  ATP + H2O = ADP + phosphate + H(+) [RHEA:13065]

Pathway: polypeptide chain elongation (protein biosynthesis) in Vanderwaltozyma polyspora DSM 70294.
